Pathway: Nicotinate and nicotinamide metabolism - Borreliella valaisiana
KEGG pathway bvt00760
Organism: Borreliella valaisiana (Prokaryotes > Bacteria > Spirochaetota > Borreliella)
Genes are placed on KEGG's reference pathway by orthology. The organism may not use every step.
Class: Metabolism > Metabolism of cofactors and vitamins

Reactions
  Nicotinate D-ribonucleotide <=> Deamino-NAD+. ATP + Nicotinate D-ribonucleotide <=> Diphosphate + Deamino-NAD+ (R03005, EC 2.7.7.18). Catalysed by nicotinate-nucleotide adenylyltransferase: nadD (P613_04005).
  Deamino-NAD+ => NAD+. ATP + Deamino-NAD+ + L-Glutamine + H2O <=> AMP + Diphosphate + NAD+ + L-Glutamate (R00257, EC 6.3.5.1). Catalysed by NAD+ synthase (glutamine-hydrolysing): P613_02640.
  Nicotinate D-ribonucleotide <=> Nicotinate. Nicotinate D-ribonucleotide + Diphosphate + ADP + Orthophosphate <=> Nicotinate + 5-Phospho-alpha-D-ribose 1-diphosphate + ATP + H2O + H+ (R01724, EC 6.3.4.21). Catalysed by nicotinate phosphoribosyltransferase: P613_03250.
  Nicotinamide D-ribonucleotide <=> NAD+. ATP + Nicotinamide D-ribonucleotide <=> Diphosphate + NAD+ (R00137, EC 2.7.7.18). Catalysed by nicotinate-nucleotide adenylyltransferase: nadD.
  NAD+ => NADP+. ATP + NAD+ <=> ADP + NADP+ (R00104, EC 2.7.1.23). Catalysed by NAD+ kinase: P613_01585.
